L-phenylalanine degradation in Photobacterium ganghwense

Class: Amino-acid degradation. Proteins placed by automatic annotation (unreviewed entries).

Sub-pathway: acetoacetate and fumarate from L-phenylalanine
Step 1 of 6: phenylalanine 4-monooxygenase (EC 1.14.16.1). Genes: phhA (ABT57_13930, A0A0J1H8A4)
  (6R)-L-erythro-5,6,7,8-tetrahydrobiopterin + L-phenylalanine + O2 = (4aS,6R)-4a-hydroxy-L-erythro-5,6,7,8-tetrahydrobiopterin + L-tyrosine [RHEA:20273]
